Organism: Beta vulgaris
Source: PlantRegMap
Method: promoter scan with the factor's binding motif, no further support

Genes with the motif in their promoter (510):
Bv_008351z259, Bv3_066661z822, Bv2_039241z509, Bv8_199290_gmra, Bv7_162680_mfho, Bv5_101500_mrdf, Bv_042971z9158, Bv3_066770_iryd, Bv4_092080_mmwa, Bv4_085481z1056, Bv7_171240_ctkd, Bv8_189490_cgmn, Bv6_132350_tysk, Bv4_087870_tzem, Bv5_125241z1732, Bv_001580_erxn, Bv_023081z1854, Bv8_200440_zdud, Bv5_112681z1582, Bv7_170320_iepa, Bv6_130930_qpih, Bv8_193590_rnqi, Bv2_031621z356, Bv3_064960_inps, Bv2_030270_owse,
Bv3_053890_phny, Bv8_183890_sjwt, Bv5_101930_kqka, Bv4_081640_nrei, Bv6_140720_hdtz, Bv5_110500_hrke, Bv6_155751z2229, Bv_042101z8416, Bv6_142910_gcpz, Bv2_039500_rcyt, Bv8_186680_fswh, Bv8_183050_asat, Bv9_225211z3353, Bv4_076100_jmef, Bv2_037510_aqxy, Bv8_189550_caik, Bv7_180491z2690, Bv6_144490_upqk, Bv5_111991z1550, Bv_001590_xpyw, Bv6_139861z1887, Bv7_174990_ymmx, Bv2_044550_piot, Bv4_075520_twrf, Bv9_205051z3045,
Bv5_100620_qych, Bv1_016970_hyqs, Bv6_144110_stsq, Bv9_215120_mmwp, Bv8_187511z2779, Bv1_021970_yuak, Bv7_165590_ewgd, Bv4_092500_jmix, Bv7_167181z2541, Bv5_113810_fdmf, Bv_028320_oizn, Bv_040801z7598, Bv9_219370_wehp, Bv6_137360_oxse, Bv2_025180_zzst, Bv_010670_psas, Bv3_056770_wmxr, Bv_040211z7269, Bv9_210111z3224, Bv3_049460_qwht, Bv6_147080_rhym, Bv1_004860_eusz, Bv7_174730_utft, Bv2_047440_smfy, Bv3_060710_pkjc,
Bv_002151z68, Bv7_160610_imdm, Bv6_147180_trfu, Bv8_191040_drte, Bv_038110_dxri, Bv_022901z1824, Bv3_054190_rrhj, Bv5_111850_mjdg, Bv9_205241z3055, Bv3_054350_kdip, Bv2_044630_stwk, Bv6_142491z1974, Bv6_148500_cagy, Bv7_175270_mhgi, Bv4_093600_hgzp, Bv_031790_gpep, Bv_017550_wgpy, Bv1_012981z138, Bv5_122400_joma, Bv2_029460_xgxs, Bv_003030_ijqr, Bv4_079910_ctqi, Bv3_064070_yekq, Bv2_030990_qxsw, Bv4_091600_uotc,
Bv2_036520_geam, Bv2_040040_pgrz, Bv_009610_gxwx, Bv_031231z3757, Bv2_031050_ksmi, Bv_028411z2982, Bv1_005550_ojns, Bv6_144650_smqs, Bv4_081580_ttqy, Bv_020301z1338, Bv1_015600_ipmh, Bv7_178580_waxn, Bv5_107491z1397, Bv1_012961z133, Bv5_121950_wgji, Bv5_102220_jshp, Bv6_140140_rmfu, Bv_008780_unmy, Bv5_119900_wgtu, Bv4_072320_casz, Bv7_167480_hucm, Bv5_105671z1364, Bv2_037280_mpnd, Bv2_040881z564, Bv4_095970_gqwc,
Bv_029711z3341, Bv_003930_gnkx, Bv_006010_ajds, Bv4_075160_qrfq, Bv5_113100_keio, Bv4_085651z1063, Bv_036500_ahcr, Bv7_171370_pwps, Bv4_095941z1255, Bv5_113710_gmoa, Bv_034471z4802, Bv1_014140_yujk, Bv6_131590_qtjy, Bv7_175260_zwzc, Bv4_081501z976, Bv_016351z588, Bv5_121280_hnkw, Bv4_092260_ddzu, Bv3_062750_uhju, Bv1_014710_oyfq, Bv6_136070_jajm, Bv3_067170_eajj, Bv5_123010_fnfe, Bv9_208270_rwww, Bv_021681z1573,
Bv_020340_afno, Bv6_146360_djfe, Bv4_085591z1059, Bv8_193811z2931, Bv4_092530_dpqf, Bv3_060071z771, Bv7_165031z2452, Bv9_205021z3043, Bv8_196770_rdpz, Bv5_102960_daor, Bv2_025041z329, Bv_042701z8908, Bv7_164801z2442, Bv_006151z191, Bv2_045841z604, Bv2_036320_iakj, Bv_025690_ohgm, Bv6_133950_yzwc, Bv8_197790_tgad, Bv9_220940_fqxg, Bv4_085870_gcms, Bv4_085480_jqtz, Bv_037161z5857, Bv7_179900_aymk, Bv1_020310_knkr,
Bv3_057811z733, Bv9_205000_rxuk, Bv7_180141z2683, Bv_040781z7586, Bv_011420_aoao, Bv_042711z8909, Bv6_153701z2203, Bv_028851z3105, Bv7_160300_rtja, Bv3_054890_agnz, Bv1_020920_htcx, Bv7_168250_shzw, Bv1_009830_ekgm, Bv6_142720_ganf, Bv_008010_uzsh, Bv7_175220_jpyt, Bv_007990_reun, Bv4_082140_sftm, Bv_000571z13, Bv4_077340_doya, Bv6_143830_chfx, Bv2_031300_pess, Bv9_208591z3166, Bv6_134200_sokt, Bv5_109231z1437,
Bv_025500_jwcw, Bv_002850_jxgu, Bv2_038311z488, Bv_034771z4864, Bv_038561z6492, Bv_014521z478, Bv6_143160_rxxs, Bv5_119020_xids, Bv6_155490_cimk, Bv_018261z916, Bv3_058960_zutk, Bv5_126270_czqi, Bv5_102230_ewnc, Bv_026431z2534, Bv6_133690_drys, Bv6_138870_pzec, Bv5_112320_pmjw, Bv4_090940_iuzt, Bv4_093981z1191, Bv4_096410_scqt, Bv5_105821z1365, Bv3_062990_pkrq, Bv8_200571z2958, Bv7_161870_gegy, Bv2_037800_hixu,
Bv6_129210_maqf, Bv8_191100_wnft, Bv2_037040_ecax, Bv6_138960_rsmr, Bv3_059230_eszg, Bv_008700_pomc, Bv7_175720_xxez, Bv4_097490_kese, Bv8_185410_jpnt, Bv6_145260_ecgq, Bv1_015150_ihwg, Bv2_039490_xiud, Bv7_162550_kofy, Bv6_148600_uduk, Bv6_138770_wjdy, Bv4_093930_oxff, Bv9_205040_gseg, Bv9_216180_hmri, Bv_032530_ynck, Bv5_101920_aycy, Bv3_063880_uqja, Bv8_197380_otqh, Bv8_200571z2959, Bv4_073150_xjup, Bv_023081z1855,
Bv7_180491z2689, Bv_010711z326, Bv5_118410_dzkm, Bv2_034050_gqeo, Bv7_157980_ceot, Bv6_148810_gqfm, Bv9_225720_ixny, Bv_016120_zfud, Bv6_133120_pfnc, Bv9_220570_ynwi, Bv_031351z3790, Bv5_116910_kdwq, Bv_018021z876, Bv8_195610_yfgz, Bv8_193860_qigu, Bv_001270_ijji, Bv_014380_hzww, Bv2_030580_yqaq, Bv8_188110_mcho, Bv5_104050_pcui, Bv6_151720_gwex, Bv4_088071z1125, Bv_014440_uewa, Bv8_194020_jwkr, Bv1_006750_ogru,
Bv7_173230_chqm, Bv7_161711z2324, Bv5_110540_snec, Bv6_131570_rzdr, Bv_033920_apqp, Bv5_120260_uphd, Bv4_081780_orpg, Bv2_037220_qwyk, Bv4_094780_ukhf, Bv1_005891z14, Bv1_000770_asqi, Bv4_076890_mpor, Bv1_020890_kqwp, Bv5_126680_zcmn, Bv_026431z2539, Bv2_033710_jcix, Bv1_019590_agzp, Bv4_082520_yqtg, Bv2_045841z607, Bv6_155310_ftpj, Bv9_218270_ssox, Bv5_100460_xyto, Bv4_084030_exhz, Bv1_020250_pmhw, Bv9_225900_ntwt,
Bv3_058620_mscf, Bv1_016570_yfoo, Bv8_200630_zftf, Bv9_212860_gqnp, Bv_002690_qmyh, Bv2_028640_xrtg, Bv6_143760_egxg, Bv8_188200_cftu, Bv8_190700_iajz, Bv7_163451z2369, Bv1_013720_ckar, Bv7_163110_khwn, Bv3_049810_zzmi, Bv4_076630_mrxe, Bv_015370_fccs, Bv8_201810_qdzz, Bv9_215810_fpxa, Bv4_078160_pmmn, Bv_042471z8698, Bv8_188271z2826, Bv8_199140_zrhd, Bv5_116180_zadw, Bv2_027260_didh, Bv7_164100_fmpq, Bv5_126391z1771,
Bv9_222270_dhnx, Bv_007570_mdhp, Bv4_082801z993, Bv2_029180_dsty, Bv7_175750_cfrk, Bv3_052140_kzes, Bv1_023360_zhwh, Bv5_122500_azqk, Bv_004271z138, Bv_021890_dgko, Bv5_116160_tdgz, Bv4_073490_csui, Bv4_093821z1186, Bv6_137741z1839, Bv7_163941z2388, Bv6_154880_psaj, Bv5_119700_wrrt, Bv5_123951z1684, Bv3_058180_kpyx, Bv4_083240_spph, Bv5_123810_ftie, Bv9_222620_komk, Bv4_095250_zasw, Bv5_122520_ndnw, Bv6_133070_mwkk,
Bv5_112160_kqmc, Bv6_141131z1915, Bv2_036910_pgri, Bv8_197340_zwpi, Bv3_054380_zdce, Bv3_069040_ryth, Bv2_040810_uqwm, Bv1_017710_ztyx, Bv7_178290_xjoc, Bv9_211690_stom, Bv1_013671z174, Bv_038730_pkpc, Bv1_003880_ymcj, Bv5_112880_xjij, Bv4_082020_ugsa, Bv6_134580_hshe, Bv9_220800_jiun, Bv4_072900_znpu, Bv4_071240_tjgm, Bv8_187990_zxui, Bv7_174360_csqd, Bv_032081z3969, Bv3_050930_chza, Bv6_151250_nkyw, Bv7_164831z2444,
Bv7_163031z2356, Bv9_208080_hdnw, Bv3_058970_oogk, Bv1_003430_dnft, Bv9_224090_mgoy, Bv4_086550_hiqq, Bv_013221z413, Bv5_123020_txko, Bv4_086220_aswf, Bv8_189301z2867, Bv9_220500_yszy, Bv3_066831z823, Bv_014530_fjxs, Bv2_023780_zeoj, Bv5_116050_patw, Bv5_108691z1423, Bv6_151000_tfjp, Bv6_128630_rztj, Bv4_096080_prkd, Bv_039641z6969, Bv7_167190_znxq, Bv1_002960_mets, Bv2_036951z422, Bv5_124871z1721, Bv2_046340_qkot,
Bv5_121460_tiqs, Bv5_105290_ipcw, Bv1_010861z64, Bv6_144290_iasd, Bv3_053140_ezug, Bv1_018650_nccw, Bv_035041z4986, Bv1_021430_wsdy, Bv1_020470_exxy, Bv6_131170_gezt, Bv3_059660_woks, Bv_011860_srsy, Bv4_074170_uanz, Bv2_036040_gisw, Bv2_038040_xuej, Bv_013470_jifm, Bv9_224351z3340, Bv2_029190_wssd, Bv4_079911z962, Bv6_145901z2120, Bv3_054500_giht, Bv9_210091z3221, Bv5_118580_jfcs, Bv5_119650_ptiz, Bv6_132500_pceq,
Bv7_177090_aaco, Bv8_196290_wwon, Bv1_004710_wkku, Bv1_001120_gjid, Bv1_001140_tedw, Bv6_151060_wpre, Bv1_014471z215, Bv8_201230_rrqs, Bv2_041910_qwey, Bv_039050_oedi, Bv2_026140_dutm, Bv7_164500_ktip, Bv_001830_xauc, Bv_041471z7950, Bv6_135330_ctua, Bv3_061330_njit, Bv8_190590_hnzn, Bv_001911z57, Bv6_129030_incy, Bv1_022510_rtqk, Bv9_204370_cqcx, Bv_038511z6468, Bv_039511z6906, Bv1_018050_zfef, Bv6_135061z1819,
Bv3_068151z849, Bv7_164481z2417, Bv8_199170_kush, Bv5_111651z1540, Bv6_134950_itxz, Bv5_112940_pswq, Bv_014110_grnq, Bv8_192890_kzdg, Bv2_046971z649, Bv2_031200_qerp, Bv4_083320_kspm, Bv3_068470_jamk, Bv5_109250_jgmw, Bv7_177191z2618, Bv4_086610_cugw, Bv2_044070_mtxn, Bv8_187991z2810, Bv7_160430_tnso, Bv9_205480_cnia, Bv_031061z3710, Bv8_186621z2745, Bv8_190450_awgq, Bv1_015480_tjgk, Bv9_219230_nsuf, Bv4_096000_kwzy,
Bv6_129980_jqco, Bv6_130150_wpjx, Bv2_029080_eyer, Bv6_155870_mnuj, Bv5_116750_zqhy, Bv4_086230_okdj, Bv1_007060_zaxs, Bv9_209141z3188, Bv2_029770_kedk, Bv8_193630_xpiw, Bv8_192310_rykj, Bv5_116380_igjw, Bv1_014030_kxey, Bv_020971z1449, Bv5_112190_xiui, Bv9_206500_zxkj, Bv3_069131z876, Bv_041821z8174, Bv9_211170_yzax, Bv5_100520_swse, Bv_007030_wter, Bv8_187991z2809, Bv8_189910_umnh, Bv4_080900_fedp, Bv_021160_eoec,
Bv4_094870_jujt, Bv4_084371z1024, Bv9_202290_nhnn, Bv5_103540_koxe, Bv2_035650_mwez, Bv2_041070_mhzt, Bv3_057680_fmhw, Bv8_188761z2849, Bv3_060240_fccz, Bv_007290_tsae

Regulon: Bv5_123760_mqgh targets
